DUMP biosynthesis in Micromonospora olivasterospora

Class: Pyrimidine metabolism. Proteins placed by automatic annotation (unreviewed entries).

Sub-pathway: dUMP from dCTP
Step 1 of 1: dCTP deaminase (dUMP-forming) (EC 3.5.4.30). Genes: dcd (JD77_02545, A0A562I9Q1)
  dCTP + 2 H2O = dUMP + NH4(+) + diphosphate [RHEA:19205]

Sub-pathway: dUMP from dCTP (dUTP route)
Step 2 of 2: dUTP diphosphatase (EC 3.6.1.23). Genes: dut (JD77_04042, A0A562IDK0)
  dUTP + H2O = dUMP + diphosphate + H(+) [RHEA:10248]
